# Nicotinate and nicotinamide metabolism - Vagococcus xieshaowenii
KEGG pathway vac00760
Organism: Vagococcus xieshaowenii (Prokaryotes > Bacteria > Bacilli > Vagococcus)
The steps and any description are KEGG's general ones. This genome's genes are matched to them by orthology.
Only part of this genome's gene assignments is listed here.
Class: Metabolism > Metabolism of cofactors and vitamins

[Reactions]
Nicotinate D-ribonucleotide <=> Deamino-NAD+. ATP + Nicotinate D-ribonucleotide <=> Diphosphate + Deamino-NAD+ (R03005, EC 2.7.7.18). Catalysed by nicotinate-nucleotide adenylyltransferase: E4Z98_02950.
Deamino-NAD+ => NAD+. ATP + Deamino-NAD+ + Ammonia <=> AMP + Diphosphate + NAD+ (R00189, EC 6.3.1.5). Catalysed by NAD+ synthase: nadE (E4Z98_01095).
Nicotinate D-ribonucleoside <=> Nicotinate. Nicotinate D-ribonucleoside + Orthophosphate <=> Nicotinate + alpha-D-Ribose 1-phosphate + H+ (R02295, EC 2.4.2.1). Catalysed by purine-nucleoside phosphorylase: deoD (E4Z98_09450).
Nicotinamide D-ribonucleotide <=> NAD+. ATP + Nicotinamide D-ribonucleotide <=> Diphosphate + NAD+ (R00137, EC 2.7.7.18). Catalysed by nicotinate-nucleotide adenylyltransferase: E4Z98_02950.
Nicotinamide-beta-riboside <=> Nicotinamide. Nicotinamide-beta-riboside + Orthophosphate <=> Nicotinamide + alpha-D-Ribose 1-phosphate (R02294, EC 2.4.2.1). Catalysed by purine-nucleoside phosphorylase: deoD.
